GMP biosynthesis in Micromonospora narathiwatensis

Class: Purine metabolism. Proteins placed by automatic annotation (unreviewed entries).

Sub-pathway: GMP from XMP (L-Gln route)
Step 1 of 1: GMP synthase (glutamine-hydrolyzing) (EC 6.3.5.2). Genes: guaA (GA0070621_3996, A0A1A9A578)
  XMP + L-glutamine + ATP + H2O = GMP + L-glutamate + AMP + diphosphate + 2 H(+) [RHEA:11680]
